# Selenocompound metabolism - Streptococcus intermedius JTH08
KEGG pathway sie00450
Organism: Streptococcus intermedius JTH08 (Prokaryotes > Bacteria > Bacilli > Streptococcus)
The steps and any description are KEGG's general ones. This genome's genes are matched to them by orthology.
Class: Metabolism > Metabolism of other amino acids

Reactions:
  L-Selenocysteine => L-Alanine + Hydrogen selenide. L-Selenocysteine + Reduced acceptor <=> Hydrogen selenide + L-Alanine + Acceptor (R03599, EC 4.4.1.16). Catalysed by cysteine desulfurase / selenocysteine lyase: nifS (SCIM_0344).
  L-Selenocystathionine => Selenohomocysteine. L-Selenocystathionine + H2O <=> Selenohomocysteine + Ammonia + Pyruvate (R04941, EC 4.4.1.13). Catalysed by cysteine-S-conjugate beta-lyase: SCIM_0955; cysteine-S-conjugate beta-lyase: SCIM_0431.
  Selenohomocysteine => L-Selenomethionine. Selenohomocysteine + 5-Methyltetrahydropteroyltri-L-glutamate <=> L-Selenomethionine + Tetrahydropteroyltri-L-glutamate (R09365, EC 2.1.1.14). Catalysed by 5-methyltetrahydropteroyltriglutamate--homocysteine methyltransferase: metE (SCIM_0238).
  L-Selenomethionine => Selenomethionyl-tRNA(Met). ATP + L-Selenomethionine + tRNA(Met) <=> AMP + Diphosphate + Selenomethionyl-tRNA(Met) (R04773, EC 6.1.1.10). Catalysed by methionyl-tRNA synthetase: metS (SCIM_0454).
  Selenite => Hydrogen selenide. Hydrogen selenide + 3 NADP+ + 3 H2O <=> Selenite + 3 NADPH + 5 H+ (R03596, EC 1.8.1.9). Catalysed by thioredoxin reductase (NADPH): trxB (SCIM_0350).
  Methylselenic acid => Methaneselenol. 2 NADPH + 2 H+ + Methylselenic acid <=> 2 NADP+ + 2 H2O + Methaneselenol (R09372, EC 1.8.1.9). Catalysed by thioredoxin reductase (NADPH): trxB.
